MapMan bin: Coenzyme metabolism > phylloquinone biosynthesis > isochorismate synthase (ICS)
Species: Cardamine hirsuta
Database: MapMan bin assignment (PLAZA 5.0)
Identifier: 7.14.2
Parent bin: Coenzyme metabolism > phylloquinone biosynthesis

Genes assigned to this bin (2):
- CARHR019520
- CARHR068010
